(R)-pantothenate biosynthesis in Paraburkholderia rhizosphaerae

Class: Cofactor biosynthesis. Proteins placed by automatic annotation (unreviewed entries).

Sub-pathway: (R)-pantoate from 3-methyl-2-oxobutanoate
Step 1 of 2: 3-methyl-2-oxobutanoate hydroxymethyltransferase (EC 2.1.2.11). Genes: panB (BX592_109197, A0A4R8LTF1)
  (6R)-5,10-methylene-5,6,7,8-tetrahydrofolate + 3-methyl-2-oxobutanoate + H2O = 2-dehydropantoate + (6S)-5,6,7,8-tetrahydrofolate [RHEA:11824]
Step 2 of 2: 2-dehydropantoate 2-reductase (EC 1.1.1.169). Genes: BX592_121112 (A0A4R8LH82), BX592_113161 (A0A4R8LPK0), BX592_10715 (A0A4R8LXA9), BX592_104157 (A0A4R8M0V2), BX592_105249 (A0A4V3HFC4)
  (R)-pantoate + NADP(+) = 2-dehydropantoate + NADPH + H(+) [RHEA:16233]

Sub-pathway: beta-alanine from L-aspartate
Step 1 of 1: aspartate 1-decarboxylase (EC 4.1.1.11). Genes: panD (BX592_11644, A0A4R8LM12)
  L-aspartate + H(+) = beta-alanine + CO2 [RHEA:19497]

Sub-pathway: (R)-pantothenate from (R)-pantoate and beta-alanine
Step 1 of 1: pantoate--beta-alanine ligase (AMP-forming) (EC 6.3.2.1). Genes: panC (BX592_11643, A0A4R8LK09)
  (R)-pantoate + beta-alanine + ATP = (R)-pantothenate + AMP + diphosphate + H(+) [RHEA:10912]
